Organism: Thermomonas aquatica. Proteins placed by automatic annotation (unreviewed entries).

Member: aconitate hydratase (EC 4.2.1.3); 2-methylisocitrate dehydratase (EC 4.2.1.99). Genes: acnB (FHQ07_00910, A0A5B7ZLY7)
  citrate = D-threo-isocitrate [RHEA:10336]
  (2S,3R)-3-hydroxybutane-1,2,3-tricarboxylate = 2-methyl-cis-aconitate + H2O [RHEA:17941]
Member: methylisocitrate lyase (EC 4.1.3.30). Genes: prpB (FHQ07_04660, A0A5B7ZPU8)
  (2S,3R)-3-hydroxybutane-1,2,3-tricarboxylate = pyruvate + succinate [RHEA:16809]

Pathway: propanoate degradation (organic acid metabolism) in Thermomonas aquatica.
